# Cornified envelope formation - Marixanthomonas sp. SCSIO 43207
KEGG pathway marx04382
Organism: Marixanthomonas sp. SCSIO 43207 (Prokaryotes > Bacteria > Bacteroidota > Marixanthomonas)
Projected from a reference pathway through KEGG orthologs, so not all of it need apply to this organism.
Class: Organismal Systems > Development and regeneration

Genes
  INR76_09175: SDR family oxidoreductase [K04708; EC 1.1.1.102]
  INR76_09680: aminopeptidase [K01372; EC 3.4.22.40]
  INR76_02770: aromatic amino acid lyase [K01745; EC 4.3.1.3]
  hutH (INR76_11180): histidine ammonia-lyase [K01745; EC 4.3.1.3]
